Organism: Sus scrofa

Inferred computationally, by protein orthology, from the curated human pathway; names of forms and residue numbers follow that pathway's proteins.

Steps, following the curated links (steps without a link are placed after those that make their inputs):

Reaction 1: (R)-carnitine(out) + Na(+)(out) = (R)-carnitine(in) + Na(+)(in)
Na+ [extracellular region] + CAR [extracellular region] => Na+ [cytosol] + CAR [cytosol]
Catalysed by: SLC22A5 [plasma membrane], carnitine transmembrane transporter activity
Where:
  CAR = (R)-carnitine
PMID: 26828774, 10559218, 9706223, 9685390

Reaction 2: SLC25A20 exports excess acyl-CAR
CAR [mitochondrial intermembrane space] + Acyl-CAR [mitochondrial matrix] => Acyl-CAR [mitochondrial intermembrane space] + CAR [mitochondrial matrix]
Catalysed by: SLC25A20 [mitochondrial inner membrane], carnitine:O-acyl-L-carnitine antiporter activity
Where:
  Acyl-CAR = any of ACAR, C12-CAR, L-PCARN
  ACAR = O-acetyl-L-carnitine
  C12-CAR = O-lauroyl-L-carnitine
  L-PCARN = O-palmitoyl-L-carnitine
PMID: 9048718, 9654057

Reaction 3: MID1IP1 binds THRSP
THRSP + MID1IP1 => MID1IP1:THRSP
Compartment: cytosol
Catalysed by: THRSP, molecular function activator activity
Where:
  MID1IP1:THRSP = complex of THRSP, MID1IP1
PMID: 20233797, 24277613, 18556348

Reaction 4: Btn-ACACB:2Mn2+ polymer carboxylates Ac-CoA to form Mal-CoA
Ac-CoA + HCO3- + ATP => ADP + H+ + Pi + Mal-CoA
Compartment: cytosol
Catalysed by: Btn-ACACB:2Mn2+ polymer [mitochondrial outer membrane], acetyl-CoA carboxylase activity (active unit: Btn-ACACB) (EC 6.4.1.2)
Activated by: MID1IP1:THRSP | Citrate
Where:
  Ac-CoA = acetyl-CoA(4-)
  HCO3- = hydrogencarbonate
  Mal-CoA = malonyl-CoA(5-)
PMID: 20457939, 20233797, 17223360, 24277613, 18556348, 10677481, 22123817
Follows, from another pathway: ACLY tetramer transforms CIT to Ac-CoA

Reaction 5: Formation of Malonyl-CoA from Acetyl-CoA
Ac-CoA + HCO3- + ATP => ADP + H+ + Pi + Mal-CoA
Compartment: cytosol
Catalysed by: Btn-ACACA:2Mn2+ polymer, acetyl-CoA carboxylase activity (active unit: Btn-ACACA) (EC 6.4.1.2)
Activated by: MID1IP1:THRSP | Citrate
PMID: 20457939, 20233797, 17223360, 24277613, 18556348, 10677481, 9099716, 22123817
Follows, from another pathway: ACLY tetramer transforms CIT to Ac-CoA

Reaction 6: CPT1B transfers PALM to CAR
CAR [mitochondrial intermembrane space] + PALM-CoA [cytosol] => L-PCAR [mitochondrial intermembrane space] + CoA-SH [cytosol]
Catalysed by: CPT1B [mitochondrial outer membrane], carnitine O-palmitoyltransferase activity (EC 2.3.1.21)
Inhibited by: Mal-CoA [cytosol]
Where:
  PALM-CoA = palmitoyl-CoA(4-)
  L-PCAR = O-palmitoyl-L-carnitine
  CoA-SH = coenzyme A(4-)
PMID: 9344464
Follows, from another pathway: FABP5 dissociates from RXRA:PPARD:atRA; a long-chain fatty acid + ATP + CoA => a long-chain fatty acyl-CoA + AMP + diphosphate
Leads to: step 8

Reaction 7: CPT1A transfers PALM to CAR
CAR [mitochondrial intermembrane space] + PALM-CoA [cytosol] => L-PCAR [mitochondrial intermembrane space] + CoA-SH [cytosol]
Catalysed by: CPT1A [mitochondrial outer membrane], carnitine O-palmitoyltransferase activity (EC 2.3.1.21)
Activated by: RXRA:PPARD:atRA [nucleoplasm]
Inhibited by: Mal-CoA [cytosol]
Where:
  RXRA:PPARD:atRA = complex of RXRA:PPARD, atRA
  RXRA:PPARD = complex of PPARD, RXRA
  atRA = all-trans-retinoic acid
PMID: 9691089, 14711372, 22871568, 11790793, 9344464, 14517221, 11356169
Follows, from another pathway: FABP5 dissociates from RXRA:PPARD:atRA; a long-chain fatty acid + ATP + CoA => a long-chain fatty acyl-CoA + AMP + diphosphate
Leads to: step 8

Reaction 8: Exchange of acylcarnitine and carnitine across the inner mitochondrial membrane
Acyl-CAR [mitochondrial intermembrane space] + CAR [mitochondrial matrix] => CAR [mitochondrial intermembrane space] + Acyl-CAR [mitochondrial matrix]
Catalysed by: SLC25A20 [mitochondrial inner membrane], carnitine:O-acyl-L-carnitine antiporter activity
PMID: 9399886
Leads to: step 9

Reaction 9: CPT2 converts acylcarnitine to acyl-CoA
acylcarnitines + CoA => CAR + C8-C18 Acyl-CoA
Compartment: mitochondrial matrix
Catalysed by: CPT2 [mitochondrial inner membrane], carnitine O-acyltransferase activity (EC 2.3.1)
Where:
  acylcarnitines = any of C12-CAR, L-PCARN
  CoA = coenzyme A(4-)
  C8-C18 Acyl-CoA = any of PalmCoA, LAU-CoA
  PalmCoA = palmitoyl-CoA(4-)
  LAU-CoA = lauroyl-CoA(4-)
PMID: 20538056, 7711730
Leads on, in another pathway, to: Beta oxidation of palmitoyl-CoA to myristoyl-CoA

Reaction 10: pAMPK inactivates ACACB, inhibiting malonyl-CoA synthesis
Btn-ACACB:2Mn2+ polymer [mitochondrial outer membrane] + ATP [cytosol] => ADP [cytosol] + H+ [cytosol] + Btn-p-S222-ACACB:2Mn2+ polymer [mitochondrial outer membrane]
Catalysed by: AMPK heterotrimer (active) [cytosol], AMP-activated protein kinase activity (active unit: p-T172-PRKAA2) (EC 2.7.11.1)
Where:
  AMPK heterotrimer (active) = complex of PRKAG2, p-T172-PRKAA2, PRKAB2
  p-T172-PRKAA2: with O-phospho-L-threonine at 172
PMID: 15060529
Follows, from another pathway: Activation of cytosolic AMPK by phosphorylation; Phosphorylated AMPK binds AMP

Genes (12): CPT1A, CPT1B, CPT2, MID1IP1, PPARD, PRKAA2, PRKAB2, PRKAG2, RXRA, SLC22A5, SLC25A20, THRSP

These steps make up the pathway: Carnitine shuttle
Reactome R-SSC-200425; GO: carnitine shuttle (GO:0006853)

Part of: Fatty acid metabolism

PMID: 10856709, 11257506